RNA degradation - Leopardus geoffroyi (Geoffroy's cat)
KEGG pathway lgf03018
Organism: Leopardus geoffroyi (Geoffroy's cat) (Eukaryotes > Animals > Mammals > Carnivora)
The steps and any description are KEGG's general ones. This genome's genes are matched to them by orthology.
Class: Genetic Information Processing > Folding, sorting and degradation

[Interactions and regulation (reference wiring, genes placed by orthology)]
- PAN2 binds PAN3.
- PABPC1L group (PABPC1L, PABPC1, PABPC4L, PABPC5, PABPC1L2B, PABPC4, 123594393 [PABPC], 123594735 [PABPC]) binds BTG2 group (BTG2, BTG1, TOB2, BTG4, TOB1, BTG3).
- PABPC1L group activates PAN3 by binding.
- PABPC1L group activates CNOT8/CNOT7.

[Genes]
- PFKM (123590348): 6-phosphofructokinase 1 [K00850; EC 2.7.1.11]
- PFKP (123590870): 6-phosphofructokinase 1 [K00850; EC 2.7.1.11]
- PFKL (123610489): 6-phosphofructokinase 1 [K00850; EC 2.7.1.11]
- PNPT1 (123580802): polyribonucleotide nucleotidyltransferase [K00962; EC 2.7.7.8]
- PARN (123589408): poly(A)-specific ribonuclease [K01148; EC 3.1.13.4]
- PNLDC1 (123609253): poly(A)-specific ribonuclease [K01148; EC 3.1.13.4]
- ENO2 (123591715): enolase 1/2/3 [K01689; EC 4.2.1.11]
- ENO1 (123597150): enolase 1/2/3 [K01689; EC 4.2.1.11]
- ENO3 (123604254): enolase 1/2/3 [K01689; EC 4.2.1.11]
- TENT4A (123579014): non-canonical poly(A) RNA polymerase PAPD5/7 [K03514; EC 2.7.7.19]
- TENT4B (123579124): non-canonical poly(A) RNA polymerase PAPD5/7 [K03514; EC 2.7.7.19]
- EXOSC9 (123593052): exosome complex component RRP45 [K03678]
- 123610415: exosome complex component RRP45 [K03678]
- EXOSC2 (123592800): exosome complex component RRP4 [K03679]
- HSPA9 (123580478): molecular chaperone DnaK [K04043]
- HSPD1 (123599272): chaperonin GroEL [K04077; EC 5.6.1.7]
- EXOSC1 (123576904): exosome complex component CSL4 [K07573]
- CNOT4 (123606918): CCR4-NOT transcription complex subunit 4 [K10643; EC 2.3.2.27]
- EXOSC4 (123586426): exosome complex component RRP41 [K11600]
- PAN2 (123590916): PAB-dependent poly(A)-specific ribonuclease subunit 2 [K12571; EC 3.1.13.4]
- PAN3 (123591467): PAB-dependent poly(A)-specific ribonuclease subunit 3 [K12572]
- CNOT3 (123578600): CCR4-NOT transcription complex subunit 3 [K12580]
- CNOT8 (123575724): CCR4-NOT transcription complex subunit 7/8 [K12581]
- CNOT7 (123586082): CCR4-NOT transcription complex subunit 7/8 [K12581]
- DCPS (123600909): m7GpppX diphosphatase [K12584; EC 3.6.1.59]
- DIS3 (123598509): exosome complex exonuclease DIS3/RRP44 [K12585; EC 3.1.13.-]
- EXOSC8 (123596205): exosome complex component RRP43 [K12586]
- EXOSC6 (123579441): exosome complex component MTR3 [K12587]
- EXOSC7 (123605549): exosome complex component RRP42 [K12589]
- EXOSC5 (123578895): exosome complex component RRP46 [K12590]
- EXOSC10 (123597173): exosome complex exonuclease RRP6 [K12591; EC 3.1.13.-]
- C1D (123580886): exosome complex protein LRP1 [K12592]
- MPHOSPH6 (123578330): M-phase phosphoprotein 6, animal type [K12593]
- ZCCHC7 (123593364): protein AIR1/2 [K12597]
- MTREX (123605786): ATP-dependent RNA helicase DOB1 [K12598; EC 5.6.2.6]
- SKIC2 (123608168): antiviral helicase SKI2 [K12599; EC 5.6.2.6]
- SKIC3 (123608500): superkiller protein 3 [K12600]
- SKIC8 (123582373): WD repeat-containing protein 61 [K12602]
- CNOT6L (123595809): CCR4-NOT transcription complex subunit 6 [K12603; EC 3.1.13.4]
- CNOT6 (123601357): CCR4-NOT transcription complex subunit 6 [K12603; EC 3.1.13.4]
- CNOT1 (123579243): CCR4-NOT transcription complex subunit 1 [K12604]
- CNOT2 (123591295): CCR4-NOT transcription complex subunit 2 [K12605]
- CNOT9 (123599469): CCR4-NOT transcription complex subunit 9 [K12606]
- CNOT10 (123575846): CCR4-NOT transcription complex subunit 10 [K12607]
- DCP1B (123591279): mRNA-decapping enzyme 1B [K12611; EC 3.-.-.-]
- DCP2 (123581098): mRNA-decapping enzyme subunit 2 [K12613; EC 3.6.1.62]
- DDX6 (123600760): ATP-dependent RNA helicase DDX6/DHH1 [K12614; EC 5.6.2.7]
- EDC3 (123582713): enhancer of mRNA-decapping protein 3 [K12615]
- EDC4 (123579324): enhancer of mRNA-decapping protein 4 [K12616]
- PATL1 (123601739): DNA topoisomerase 2-associated protein PAT1 [K12617]
- XRN1 (123611467): 5'-3' exoribonuclease 1 [K12618; EC 3.1.13.-]
- XRN2 (123580562): 5'-3' exoribonuclease 2 [K12619; EC 3.1.13.-]
- LSM1 (123589005): U6 snRNA-associated Sm-like protein LSm1 [K12620]
- LSM2 (123608161): U6 snRNA-associated Sm-like protein LSm2 [K12621]
- LSM3 (123606028): U6 snRNA-associated Sm-like protein LSm3 [K12622]
- LSM4 (123607418): U6 snRNA-associated Sm-like protein LSm4 [K12623]
- LSM5 (123606665): U6 snRNA-associated Sm-like protein LSm5 [K12624]
- LSM6 (123591765): U6 snRNA-associated Sm-like protein LSm6 [K12625]
- LSM7 (123605054): U6 snRNA-associated Sm-like protein LSm7 [K12626]
- LSM8 (123606755): U6 snRNA-associated Sm-like protein LSm8 [K12627]
- PABPC1L (123580148): polyadenylate-binding protein [K13126]
- PABPC1 (123585665): polyadenylate-binding protein [K13126]
- PABPC4L (123592471): polyadenylate-binding protein [K13126]
- 123594393: polyadenylate-binding protein [K13126]
- PABPC5 (123594612): polyadenylate-binding protein [K13126]
- PABPC1L2B (123594727): polyadenylate-binding protein [K13126]
- 123594735: polyadenylate-binding protein [K13126]
- PABPC4 (123599851): polyadenylate-binding protein [K13126]
- DHX36 (123611367): ATP-dependent RNA helicase DHX36 [K14442; EC 5.6.2.6]
- BTG2 (123586855): protein Tob/BTG [K14443]
- BTG1 (123590469): protein Tob/BTG [K14443]
- TOB2 (123590974): protein Tob/BTG [K14443]
- BTG4 (123602356): protein Tob/BTG [K14443]
- TOB1 (123603454): protein Tob/BTG [K14443]
- BTG3 (123610692): protein Tob/BTG [K14443]
- NUDT16 (123611570): U8 snoRNA-decapping enzyme [K16855; EC 3.6.1.62, 3.6.1.64]
- DIS3L (123582855): DIS3-like exonuclease 1 [K18681; EC 3.1.13.-]
